Regulon: PGSC0003DMG400021560 targets
Species: Solanum tuberosum
Database: PlantRegMap
Method: promoter motif matches that lie in conserved elements or pass the FunTFBS conservation filter

Targets with a functional binding site (FunTFBS) (8):
PGSC0003DMG400016710, PGSC0003DMG400017824, PGSC0003DMG400028602, PGSC0003DMG400029921, PGSC0003DMG400031112, PGSC0003DMG400031371, PGSC0003DMG400032827, PGSC0003DMG401029307

Targets with a motif in a conserved element (74):
PGSC0003DMG400020850, PGSC0003DMG400028311, PGSC0003DMG400025747, PGSC0003DMG401028780, PGSC0003DMG400022198, PGSC0003DMG400043199, PGSC0003DMG400003293, PGSC0003DMG400029899, PGSC0003DMG400025885, PGSC0003DMG400002190, PGSC0003DMG400014221, PGSC0003DMG400004205, PGSC0003DMG401016146, PGSC0003DMG400034587, PGSC0003DMG400010678, PGSC0003DMG400011268, PGSC0003DMG400013633, PGSC0003DMG400026004, PGSC0003DMG400009560, PGSC0003DMG400030900, PGSC0003DMG400040310, PGSC0003DMG400000597, PGSC0003DMG400018259, PGSC0003DMG401014059, PGSC0003DMG401014923,
PGSC0003DMG400003822, PGSC0003DMG400047089, PGSC0003DMG400002844, PGSC0003DMG400028605, PGSC0003DMG400024279, PGSC0003DMG400016419, PGSC0003DMG400018353, PGSC0003DMG400022568, PGSC0003DMG403013782, PGSC0003DMG400000314, PGSC0003DMG400001411, PGSC0003DMG400028423, PGSC0003DMG400028362, PGSC0003DMG400008698, PGSC0003DMG400011680, PGSC0003DMG400006171, PGSC0003DMG400007186, PGSC0003DMG402026985, PGSC0003DMG400030581, PGSC0003DMG400014556, PGSC0003DMG400014907, PGSC0003DMG400015167, PGSC0003DMG400029146, PGSC0003DMG400008587, rps15,
PGSC0003DMG400036565, PGSC0003DMG400014150, PGSC0003DMG400031063, PGSC0003DMG400023523, GRX1, PGSC0003DMG400011432, PGSC0003DMG400027401, PGSC0003DMG400010059, PGSC0003DMG400027500, PGSC0003DMG400026838, PGSC0003DMG400024132, PGSC0003DMG402027896, PGSC0003DMG400012305, PGSC0003DMG400017744, PGSC0003DMG401003517, PGSC0003DMG400028887, PGSC0003DMG400019873, PGSC0003DMG402019682, PGSC0003DMG400009158, PGSC0003DMG400027962, PGSC0003DMG400002821, PGSC0003DMG400017010, PGSC0003DMG400006066, PGSC0003DMG401015451
